Synaptic vesicle cycle - Panthera uncia (snow leopard)
KEGG pathway puc04721
Organism: Panthera uncia (snow leopard) (Eukaryotes > Animals > Mammals > Carnivora)
Projected from a reference pathway through KEGG orthologs, so not all of it need apply to this organism.
Class: Organismal Systems > Nervous system

Communication between neurons is mediated by the release of neurotransmitter from synaptic vesicles (SVs). At the nerve terminal, SVs cycle through repetitive episodes of exocytosis and endocytosis. SVs are filled with neurotransmitters by active transport. The loaded SVs are then docked at a specialized region of the presynaptic plasma membrane known as the active zone, where they undergo a priming reaction. Upon arrival of an action potential, Ca2+ enters through voltage-gated channels and neurotransmitter is released by exocytosis, usually in less than a millisecond. After fusion, the vesicle is retrieved by endocytosis and reloaded for another round of exocytosis.

Interactions and regulation (reference wiring, genes placed by orthology)
  Key: -> activation, -| inhibition, => induced expression, =| repressed expression, --- binding, -+- dissociation, ..> indirect effect, -/- lost interaction, ... state change.
  CLTA group (CLTA, CLTB, CLTCL1, CLTC) --- AP2A1 group (AP2A1, AP2A2, AP2B1, AP2M1, AP2S1)
  STXBP1 --- STX1A group (STX1A, STX2, STX1B, STX3)
  STX1A group --- SNAP25
  VAMP2 --- STX1A group
  Calcium cation --- 125919354 [SYT1]
  STX1A group --- VAMP2

Genes
  ATP6V1D (125909431): V-type H+-transporting ATPase subunit D [K02149]
  CPLX3 (125910175): complexin-3 [K15295]
  SLC1A7 (125912604): solute carrier family 1 (glutamate transporter), member 7 [K05618]
  SLC6A9 (125912669): solute carrier family 6 (neurotransmitter transporter, glycine) member 5/9 [K05038]
  ATP6V0B (125912672): V-type H+-transporting ATPase 21kDa proteolipid subunit [K03661]
  ATP6V0A2 (125914257): LOW QUALITY PROTEIN: V-type proton ATPase 116 kDa subunit a 2 [K02154]
  CLTCL1 (125914454): clathrin heavy chain 2 isoform X1 [K04646]
  CPLX4 (125914732): complexin-4 [K15295]
  STX2 (125915044): syntaxin-2 isoform X1 [K08486]
  AP2A1 (125915114): AP-2 complex subunit alpha-1 isoform X1 [K11824]
  SLC17A7 (125915134): MFS transporter, ACS family, solute carrier family 17 (sodium-dependent inorganic phosphate cotransporter), member 6/7/8 [K12302]
  AP2S1 (125915332): AP-2 complex subunit sigma [K11827]
  SLC6A2 (125915405): solute carrier family 6 (neurotransmitter transporter, noradrenalin) member 2 [K05035]
  NAPA (125916144): alpha-soluble NSF attachment protein [K15296]
  ATP6V0D1 (125916316): V-type H+-transporting ATPase subunit d [K02146]
  ATP6V1E1 (125918701): V-type H+-transporting ATPase subunit E [K02150]
  SLC6A13 (125918712): solute carrier family 6 (neurotransmitter transporter, GABA) member 13 [K05046]
  SLC6A12 (125918714): solute carrier family 6 (neurotransmitter transporter, betaine/GABA) member 12 [K05045]
  UNC13B (125919240): protein unc-13 homolog B isoform X1 [K15293]
  125919354: synaptotagmin-1-like [K15290]
  SLC17A8 (125919472): MFS transporter, ACS family, solute carrier family 17 (sodium-dependent inorganic phosphate cotransporter), member 6/7/8 [K12302]
  CLTA (125919696): clathrin light chain A [K04644]
  ATP6V1A (125920967): V-type proton ATPase catalytic subunit A isoform X1 [K02145; EC 7.1.2.2]
  AP2M1 (125921128): AP-2 complex subunit mu [K11826]
  STXBP1 (125921458): syntaxin-binding protein 1 isoform X1 [K15292]
  DNM1 (125921884): LOW QUALITY PROTEIN: dynamin-1 [K01528; EC 3.6.5.5]
  CPLX1 (125922535): complexin-1 [K15294]
  ATP6V1B2 (125923843): V-type proton ATPase subunit B, brain isoform [K02147]
  SLC18A1 (125923846): MFS transporter, DHA1 family, solute carrier family 18 (vesicular amine transporter), member A1/2 [K08155]
  SLC1A1 (125924532): solute carrier family 1 (neuronal/epithelial high affinity glutamate transporter), member 1 [K05612]
  ATP6V0D2 (125924577): V-type H+-transporting ATPase subunit d [K02146]
  ATP6V1H (125924691): V-type H+-transporting ATPase subunit H [K02144]
  ATP6V1C1 (125924776): V-type H+-transporting ATPase subunit C [K02148]
  DNM3 (125925149): dynamin-3 isoform X1 [K01528; EC 3.6.5.5]
  ATP6V1G3 (125925371): V-type H+-transporting ATPase subunit G [K02152]
  VAMP2 (125926171): vesicle-associated membrane protein 2 [K13504]
  ATP6V0A1 (125926569): V-type proton ATPase 116 kDa subunit a 1 isoform X1 [K02154]
  AP2B1 (125926788): AP-2 complex subunit beta isoform X1 [K11825]
  ATP6V0C (125927198): V-type H+-transporting ATPase 16kDa proteolipid subunit [K02155]
  ATP6V1G1 (125927205): V-type H+-transporting ATPase subunit G [K02152]
  NSF (125927331): vesicle-fusing ATPase isoform X1 [K06027; EC 3.6.4.6]
  CLTC (125927419): clathrin heavy chain 1 isoform X1 [K04646]
  SLC6A4 (125927525): solute carrier family 6 (neurotransmitter transporter, serotonin) member 4 [K05037]
  STX1B (125928106): syntaxin-1B [K08486]
  STX1A (125928186): syntaxin-1A [K04560]
  CACNA1A (125928736): voltage-dependent calcium channel P/Q type alpha-1A [K04344]
  SLC6A5 (125929027): solute carrier family 6 (neurotransmitter transporter, glycine) member 5/9 [K05038]
  SLC1A6 (125929145): solute carrier family 1 (high affinity glutamate/aspartate transporter), member 6 [K05617]
  UNC13A (125929215): protein unc-13 homolog A [K15293]
  RAB3A (125929239): ras-related protein Rab-3A [K07882]
  SLC6A11 (125929635): solute carrier family 6 (neurotransmitter transporter, GABA) member 11 [K05044]
  SLC6A1 (125929636): solute carrier family 6 (neurotransmitter transporter, GABA) member 1 [K05034]
  ATP6V1F (125930131): V-type H+-transporting ATPase subunit F [K02151]
  ATP6V0A4 (125930192): V-type proton ATPase 116 kDa subunit a 4 [K02154]
  TCIRG1 (125930270): V-type proton ATPase 116 kDa subunit a 3 isoform X1 [K02154]
  ATP6V0E2 (125930290): V-type H+-transporting ATPase subunit e [K02153]
  DNM2 (125930541): dynamin-2 isoform X1 [K23484; EC 3.6.5.5]
  125931695: V-type proton ATPase catalytic subunit A-like [K02145; EC 7.1.2.2]
  STX3 (125933154): syntaxin-3 isoform X1 [K08486]
  SLC18A2 (125933454): MFS transporter, DHA1 family, solute carrier family 18 (vesicular amine transporter), member A1/2 [K08155]
  SLC18A3 (125933520): MFS transporter, DHA1 family, solute carrier family 18 (vesicular acetylcholine transporter), member A3 [K14636]
  CPLX2 (125934401): complexin-2 [K15294]
  SLC1A3 (125934638): excitatory amino acid transporter 1 isoform X1 [K05614]
  SLC1A2 (125934684): solute carrier family 1 (glial high affinity glutamate transporter), member 2 [K05613]
  SLC6A3 (125934743): solute carrier family 6 (neurotransmitter transporter, dopamine) member 3 [K05036]
  CLTB (125934976): clathrin light chain B isoform X1 [K04645]
  ATP6V0E1 (125935001): V-type H+-transporting ATPase subunit e [K02153]
  SLC6A7 (125935279): solute carrier family 6 (neurotransmitter transporter, L-proline) member 7 [K05040]
  SLC17A6 (125935522): MFS transporter, ACS family, solute carrier family 17 (sodium-dependent inorganic phosphate cotransporter), member 6/7/8 [K12302]
  ATP6V1E2 (125936229): V-type H+-transporting ATPase subunit E [K02150]
  SLC32A1 (125936612): solute carrier family 32 (vesicular inhibitory amino acid transporter) [K15015]
  SNAP25 (125936813): synaptosomal-associated protein 25 [K18211]
  ATP6V1B1 (125937089): V-type proton ATPase subunit B, kidney isoform [K02147]
  ATP6V1C2 (125937682): V-type H+-transporting ATPase subunit C [K02148]
  AP2A2 (125937774): AP-2 complex subunit alpha-2 isoform X1 [K11824]
  ATP6V1G2 (125938468): V-type H+-transporting ATPase subunit G [K02152]

Compounds on the reference map, across all species
ATP; L-Glutamate; Glycine; Calcium cation; H+; 4-Aminobutanoate; Histamine; L-Noradrenaline; Serotonin; Acetylcholine; Dopamine; Leu-enkephalin

Related pathways
  Endocytosis; Glutamatergic synapse; Cholinergic synapse; Serotonergic synapse; GABAergic synapse; Dopaminergic synapse
